L-serine biosynthesis in Pseudodesulfovibrio profundus

Class: Amino-acid biosynthesis. Proteins placed by automatic annotation (unreviewed entries).

Sub-pathway: L-serine from 3-phospho-D-glycerate
Step 3 of 3: phosphoserine phosphatase (EC 3.1.3.3). Genes: DPRO_2243 (A0A2C8FAU9)
  O-phospho-D-serine + H2O = D-serine + phosphate [RHEA:24873]
  O-phospho-L-serine + H2O = L-serine + phosphate [RHEA:21208]
